Organism: Zea mays
Source: MapMan bin assignment (PLAZA 5.0)

Glutamine synthetase activities (5):
- LOC542520 (glutamine synthetase 6)
- LOC542746 (glutamine synthetase 1)
- LOC542401 (glutamine synthetase 5)
- LOC542214 (glutamine synthetase 4)
- LOC542400 (glutamine synthetase 2)

Glutamate synthase activities (4):
LOC103636185, LOC103651348, LOC542710, Zm00001eb295220

MapMan bin: Nutrient uptake > nitrogen assimilation > ammonium assimilation
Identifier: 25.1.4
Parent bin: Nutrient uptake > nitrogen assimilation
Child terms with annotated genes: Nutrient uptake > nitrogen assimilation > ammonium assimilation > glutamine synthetase activities (5); Nutrient uptake > nitrogen assimilation > ammonium assimilation > glutamate synthase activities (4)
